D-alanine biosynthesis in Aminicella lysinilytica

Class: Amino-acid biosynthesis. Proteins placed by automatic annotation (unreviewed entries).

Sub-pathway: D-alanine from L-alanine
Step 1 of 1: alanine racemase (EC 5.1.1.1). Genes: EV211_10948 (A0A4R6Q677), EV211_12918 (A0A4V3CQX6)
  L-alanine = D-alanine [RHEA:20249]
